MapMan bin: Protein homeostasis > protein quality control > ribosome-associated chaperone activities > NAC chaperone heterodimer > subunit beta
Species: Beta vulgaris subsp. vulgaris
Database: MapMan bin assignment (MapMan store resource 534)
Identifier: 19.1.2.1.2
Parent bin: Protein homeostasis > protein quality control > ribosome-associated chaperone activities > NAC chaperone heterodimer

Genes assigned to this bin (2):
- bv1_007180_tpth
- bv_031940_hurc
